One subsystem of AGORA2 Bacteroides rodentium JCM 16496, a genome-scale metabolic model of Bacteroides rodentium JCM 16496, version 2.01: 92 reactions and 11 genes.

1. enoyl-[acyl-carrier-protein] reductase (NADH) (n-C10:0), EC 1.3.1.9
   H+ + NADH + trans-Dec-2-enoyl-[acyl-carrier protein] → Decanoyl-ACP (n-C10:0ACP) + NAD+  (cytosol)
   Genes: Bacteroides_rodentium_JCM_16496__.RAST.CDS.1031

2. 3-oxoacyl-[acyl-carrier-protein] synthase (n-C12:0), EC 2.3.1.41
   Decanoyl-ACP (n-C10:0ACP) + H+ + Malonyl-[acyl-carrier protein] → 3-Oxododecanoyl-[acyl-carrier protein] + acyl carrier protein + CO2  (cytosol)
   Genes: Bacteroides_rodentium_JCM_16496__.RAST.CDS.821 and Bacteroides_rodentium_JCM_16496__.RAST.CDS.5090

3. 3-oxoacyl-[acyl-carrier-protein] reductase (n-C12:0), EC 1.1.1.100
   3-Oxododecanoyl-[acyl-carrier protein] + H+ + NADPH ⇌ (R)-3-Hydroxydodecanoyl-[acyl-carrier protein] + NADP+  (cytosol)
   Genes: Bacteroides_rodentium_JCM_16496__.RAST.CDS.1063 or Bacteroides_rodentium_JCM_16496__.RAST.CDS.1064

4. Fatty-acyl-ACP synthase (n-C14:0ACP), reversed
   acyl carrier protein + CO2 + H2O + Myristoyl-ACP (n-C14:0ACP) + 2 NADP+ → Dodecanoyl-ACP (n-C12:0ACP) + 3 H+ + Malonyl-[acyl-carrier protein] + 2 NADPH  (cytosol)

5. 3-oxoacyl-[acyl-carrier-protein] synthase (n-C14:0), EC 2.3.1.41
   Dodecanoyl-ACP (n-C12:0ACP) + H+ + Malonyl-[acyl-carrier protein] → 3-Oxotetradecanoyl-[acyl-carrier protein] + acyl carrier protein + CO2  (cytosol)
   Genes: Bacteroides_rodentium_JCM_16496__.RAST.CDS.821 and Bacteroides_rodentium_JCM_16496__.RAST.CDS.5090

6. 3-oxoacyl-[acyl-carrier-protein] reductase (n-C14:0), EC 1.1.1.100
   3-Oxotetradecanoyl-[acyl-carrier protein] + H+ + NADPH ⇌ (R)-3-Hydroxytetradecanoyl-[acyl-carrier protein] + NADP+  (cytosol)
   Genes: Bacteroides_rodentium_JCM_16496__.RAST.CDS.1064 or Bacteroides_rodentium_JCM_16496__.RAST.CDS.1063

7. 3-oxoacyl-[acyl-carrier-protein] synthase (n-C10:0), EC 2.3.1.41
   H+ + Malonyl-[acyl-carrier protein] + Octanoyl-ACP (n-C8:0ACP) → 3-Oxodecanoyl-[acyl-carrier protein] + acyl carrier protein + CO2  (cytosol)
   Genes: Bacteroides_rodentium_JCM_16496__.RAST.CDS.5090 and Bacteroides_rodentium_JCM_16496__.RAST.CDS.821

8. 3-oxoacyl-[acyl-carrier-protein] reductase (n-C10:0), EC 1.1.1.100
   3-Oxodecanoyl-[acyl-carrier protein] + H+ + NADPH ⇌ (R)-3-Hydroxydecanoyl-[acyl-carrier protein] + NADP+  (cytosol)
   Genes: Bacteroides_rodentium_JCM_16496__.RAST.CDS.1064 or Bacteroides_rodentium_JCM_16496__.RAST.CDS.1063

9. 10-methyl-undecanoyl-ACPmalonyl-[acyl-carrier-protein] C-acyltransferase (decarboxylating), EC 2.3.1.41
   10-methyl-undecanoyl-ACP + H+ + Malonyl-[acyl-carrier protein] → 12-methyl-3-oxo-tridecanoyl-ACP + acyl carrier protein + CO2  (cytosol)
   Genes: Bacteroides_rodentium_JCM_16496__.RAST.CDS.821 and Bacteroides_rodentium_JCM_16496__.RAST.CDS.5090

10. 12-methyl-3-oxo-tridecanoyl-ACPNADP+ oxidoreductase, EC 1.1.1.100
   12-methyl-3-oxo-tridecanoyl-ACP + H+ + NADPH ⇌ 12-methyl-3-hydroxy-tridecanoyl-ACP + NADP+  (cytosol)
   Genes: Bacteroides_rodentium_JCM_16496__.RAST.CDS.1064 or Bacteroides_rodentium_JCM_16496__.RAST.CDS.1063

11. 10-methyl-dodecanoyl-ACPmalonyl-[acyl-carrier-protein] C-acyltransferase (decarboxylating), EC 2.3.1.41
   10-methyl-dodecanoyl-ACP + H+ + Malonyl-[acyl-carrier protein] → 12-methyl-3-oxo-tetra-decanoyl-ACP + acyl carrier protein + CO2  (cytosol)
   Genes: Bacteroides_rodentium_JCM_16496__.RAST.CDS.5090 and Bacteroides_rodentium_JCM_16496__.RAST.CDS.821

12. 12-methyl-3-oxo-tetra-decanoyl-ACPNADP+ oxidoreductase, EC 1.1.1.100
   12-methyl-3-oxo-tetra-decanoyl-ACP + H+ + NADPH ⇌ 12-methyl-3-hydroxy-tetra-decanoyl-ACP + NADP+  (cytosol)
   Genes: Bacteroides_rodentium_JCM_16496__.RAST.CDS.1064 or Bacteroides_rodentium_JCM_16496__.RAST.CDS.1063

13. 11-methyl-dodecanoyl-ACPmalonyl-[acyl-carrier-protein] C-acyltransferase (decarboxylating), EC 2.3.1.41
   11-methyl-dodecanoyl-ACP + H+ + Malonyl-[acyl-carrier protein] → 13-methyl-3-oxo-tetra-decanoyl-ACP + acyl carrier protein + CO2  (cytosol)
   Genes: Bacteroides_rodentium_JCM_16496__.RAST.CDS.5090 and Bacteroides_rodentium_JCM_16496__.RAST.CDS.821

14. 13-methyl-3-oxo-tetra-decanoyl-ACPNADP+ oxidoreductase, EC 1.1.1.100
   13-methyl-3-oxo-tetra-decanoyl-ACP + H+ + NADPH ⇌ 13-methyl-3-hydroxy-tetra-decanoyl-ACP + NADP+  (cytosol)
   Genes: Bacteroides_rodentium_JCM_16496__.RAST.CDS.1063 or Bacteroides_rodentium_JCM_16496__.RAST.CDS.1064

15. 12-methyl-tridecanoyl-ACPmalonyl-[acyl-carrier-protein] C-acyltransferase (decarboxylating), EC 2.3.1.41
   12-methyl-tridecanoyl-ACP + H+ + Malonyl-[acyl-carrier protein] → 14-methyl-3-oxo-pentadecanoyl-ACP + acyl carrier protein + CO2  (cytosol)
   Genes: Bacteroides_rodentium_JCM_16496__.RAST.CDS.821 and Bacteroides_rodentium_JCM_16496__.RAST.CDS.5090

16. 14-methyl-3-oxo-pentadecanoyl-ACPNADP+ oxidoreductase, EC 1.1.1.100
   14-methyl-3-oxo-pentadecanoyl-ACP + H+ + NADPH ⇌ 14-methyl-3-hydroxy-pentadecanoyl-ACP + NADP+  (cytosol)
   Genes: Bacteroides_rodentium_JCM_16496__.RAST.CDS.1064 or Bacteroides_rodentium_JCM_16496__.RAST.CDS.1063

17. 12-methyl-tetra-decanoyl-ACPmalonyl-[acyl-carrier-protein] C-acyltransferase (decarboxylating), EC 2.3.1.41
   12-methyl-tetra-decanoyl-ACP + H+ + Malonyl-[acyl-carrier protein] → 14-methyl-3-oxo-hexa-decanoyl-ACP + acyl carrier protein + CO2  (cytosol)
   Genes: Bacteroides_rodentium_JCM_16496__.RAST.CDS.5090 and Bacteroides_rodentium_JCM_16496__.RAST.CDS.821

18. 14-methyl-3-oxo-hexa-decanoyl-ACPNADP+ oxidoreductase, EC 1.1.1.100
   14-methyl-3-oxo-hexa-decanoyl-ACP + H+ + NADPH ⇌ 14-methyl-3-hydroxy-hexa-decanoyl-ACP + NADP+  (cytosol)
   Genes: Bacteroides_rodentium_JCM_16496__.RAST.CDS.1063 or Bacteroides_rodentium_JCM_16496__.RAST.CDS.1064

19. 13-methyl-tetra-decanoyl-ACPmalonyl-[acyl-carrier-protein] C-acyltransferase (decarboxylating), EC 2.3.1.41
   13-methyl-tetra-decanoyl-ACP + H+ + Malonyl-[acyl-carrier protein] → 15-methyl-3-oxo-hexa-decanoyl-ACP + acyl carrier protein + CO2  (cytosol)
   Genes: Bacteroides_rodentium_JCM_16496__.RAST.CDS.821 and Bacteroides_rodentium_JCM_16496__.RAST.CDS.5090

20. 15-methyl-3-oxo-hexa-decanoyl-ACPNADP+ oxidoreductase, EC 1.1.1.100
   15-methyl-3-oxo-hexa-decanoyl-ACP + H+ + NADPH ⇌ 15-methyl-3-hydroxy-hexa-decanoyl-ACP + NADP+  (cytosol)
   Genes: Bacteroides_rodentium_JCM_16496__.RAST.CDS.1063 or Bacteroides_rodentium_JCM_16496__.RAST.CDS.1064

21. 3-oxoacyl-[acyl-carrier-protein] synthase (n-C16:0), EC 2.3.1.41
   H+ + Malonyl-[acyl-carrier protein] + Myristoyl-ACP (n-C14:0ACP) → 3-Oxohexadecanoyl-[acyl-carrier protein] + acyl carrier protein + CO2  (cytosol)
   Genes: Bacteroides_rodentium_JCM_16496__.RAST.CDS.821 and Bacteroides_rodentium_JCM_16496__.RAST.CDS.5090

22. 3-oxoacyl-[acyl-carrier-protein] reductase (n-C16:0), EC 1.1.1.100
   3-Oxohexadecanoyl-[acyl-carrier protein] + H+ + NADPH ⇌ R-3-hydroxypalmitoyl-[acyl-carrier protein] + NADP+  (cytosol)
   Genes: Bacteroides_rodentium_JCM_16496__.RAST.CDS.1063 or Bacteroides_rodentium_JCM_16496__.RAST.CDS.1064

23. 3-oxoacyl-[acyl-carrier-protein] synthase (n-C18:0), EC 2.3.1.41
   H+ + Malonyl-[acyl-carrier protein] + Palmitoyl-ACP (n-C16:0ACP) → 3-Oxooctadecanoyl-[acyl-carrier protein] + acyl carrier protein + CO2  (cytosol)
   Genes: Bacteroides_rodentium_JCM_16496__.RAST.CDS.5090 and Bacteroides_rodentium_JCM_16496__.RAST.CDS.821

24. 3-oxoacyl-[acyl-carrier-protein] reductase (n-C18:0), EC 1.1.1.100
   3-Oxooctadecanoyl-[acyl-carrier protein] + H+ + NADPH ⇌ (R)-3-Hydroxyoctadecanoyl-[acyl-carrier protein] + NADP+  (cytosol)
   Genes: Bacteroides_rodentium_JCM_16496__.RAST.CDS.1063 or Bacteroides_rodentium_JCM_16496__.RAST.CDS.1064

25. 2-methylpropionyl-ACPmalonyl-[acyl-carrier-protein] C-acyltransferase (decarboxylating), EC 2.3.1.41
   2-methylpropionyl-ACP,isobutyryl-ACP + H+ + Malonyl-[acyl-carrier protein] → 4-methyl-3-oxo-pentanoyl-ACP + acyl carrier protein + CO2  (cytosol)
   Genes: Bacteroides_rodentium_JCM_16496__.RAST.CDS.5090 and Bacteroides_rodentium_JCM_16496__.RAST.CDS.821

26. 4-methyl-3-oxo-pentanoyl-ACPNADP+ oxidoreductase, EC 1.1.1.100
   4-methyl-3-oxo-pentanoyl-ACP + H+ + NADPH ⇌ 4-methyl-3-hydroxy-pentanoyl-ACP + NADP+  (cytosol)
   Genes: Bacteroides_rodentium_JCM_16496__.RAST.CDS.1064 or Bacteroides_rodentium_JCM_16496__.RAST.CDS.1063

27. 3-methylbutanoyl-ACPmalonyl-[acyl-carrier-protein] C-acyltransferase (decarboxylating), EC 2.3.1.41
   3-methylbutanoyl-ACP,isovaleryl-ACP + H+ + Malonyl-[acyl-carrier protein] → 5-methyl-3-oxo-hexanoyl-ACP + acyl carrier protein + CO2  (cytosol)
   Genes: Bacteroides_rodentium_JCM_16496__.RAST.CDS.5090 and Bacteroides_rodentium_JCM_16496__.RAST.CDS.821

28. 5-methyl-3-oxo-hexanoyl-ACPNADP+ oxidoreductase, EC 1.1.1.100
   5-methyl-3-oxo-hexanoyl-ACP + H+ + NADPH ⇌ 5-methyl-3-hydroxy-hexanoyl-ACP + NADP+  (cytosol)
   Genes: Bacteroides_rodentium_JCM_16496__.RAST.CDS.1064 or Bacteroides_rodentium_JCM_16496__.RAST.CDS.1063

29. 4-methyl-3-oxo-hexanoyl-ACPmalonyl-[acyl-carrier-protein] C-acyltransferase (decarboxylating), EC 2.3.1.41
   2-methylbutanoyl-ACP,2-methylbutyryl-ACP + H+ + Malonyl-[acyl-carrier protein] → 4-methyl-3-oxo-hexanoyl-ACP + acyl carrier protein + CO2  (cytosol)
   Genes: Bacteroides_rodentium_JCM_16496__.RAST.CDS.5090 and Bacteroides_rodentium_JCM_16496__.RAST.CDS.821

30. 4-methyl-3-oxo-hexanoyl-ACPNADP+ oxidoreductase, EC 1.1.1.100
   4-methyl-3-oxo-hexanoyl-ACP + H+ + NADPH ⇌ 4-methyl-3-hydroxy-hexanoyl-ACP + NADP+  (cytosol)
   Genes: Bacteroides_rodentium_JCM_16496__.RAST.CDS.1064 or Bacteroides_rodentium_JCM_16496__.RAST.CDS.1063

31. 4-methyl-pentanoyl-ACPmalonyl-[acyl-carrier-protein] C-acyltransferase (decarboxylating), EC 2.3.1.41
   4-methyl-pentanoyl-ACP + H+ + Malonyl-[acyl-carrier protein] → 6-methyl-3-oxo-heptanoyl-ACP + acyl carrier protein + CO2  (cytosol)
   Genes: Bacteroides_rodentium_JCM_16496__.RAST.CDS.5090 and Bacteroides_rodentium_JCM_16496__.RAST.CDS.821

32. 6-methyl-3-oxo-heptanoyl-ACPNADP+ oxidoreductase, EC 1.1.1.100
   6-methyl-3-oxo-heptanoyl-ACP + H+ + NADPH ⇌ 6-methyl-3-hydroxy-heptanoyl-ACP + NADP+  (cytosol)
   Genes: Bacteroides_rodentium_JCM_16496__.RAST.CDS.1064 or Bacteroides_rodentium_JCM_16496__.RAST.CDS.1063

33. 4-methyl-hexanoyl-ACPmalonyl-[acyl-carrier-protein] C-acyltransferase (decarboxylating), EC 2.3.1.41
   4-methyl-hexanoyl-ACP + H+ + Malonyl-[acyl-carrier protein] → 6-methyl-3-oxo-octanoyl-ACP + acyl carrier protein + CO2  (cytosol)
   Genes: Bacteroides_rodentium_JCM_16496__.RAST.CDS.821 and Bacteroides_rodentium_JCM_16496__.RAST.CDS.5090

34. 6-methyl-3-oxo-octanoyl-ACPNADP+ oxidoreductase, EC 1.1.1.100
   6-methyl-3-oxo-octanoyl-ACP + H+ + NADPH ⇌ 6-methyl-3-hydroxy-octanoyl-ACP + NADP+  (cytosol)
   Genes: Bacteroides_rodentium_JCM_16496__.RAST.CDS.1063 or Bacteroides_rodentium_JCM_16496__.RAST.CDS.1064

35. 5-methyl-hexanoyl-ACPmalonyl-[acyl-carrier-protein] C-acyltransferase (decarboxylating), EC 2.3.1.41
   5-methyl-hexanoyl-ACP + H+ + Malonyl-[acyl-carrier protein] → 7-methyl-3-oxo-octanoyl-ACP + acyl carrier protein + CO2  (cytosol)
   Genes: Bacteroides_rodentium_JCM_16496__.RAST.CDS.821 and Bacteroides_rodentium_JCM_16496__.RAST.CDS.5090

36. 7-methyl-3-oxo-octanoyl-ACPNADP+ oxidoreductase, EC 1.1.1.100
   7-methyl-3-oxo-octanoyl-ACP + H+ + NADPH ⇌ 7-methyl-3-hydroxy-octanoyl-ACP + NADP+  (cytosol)
   Genes: Bacteroides_rodentium_JCM_16496__.RAST.CDS.1063 or Bacteroides_rodentium_JCM_16496__.RAST.CDS.1064

37. 3-oxoacyl-[acyl-carrier-protein] synthase (n-C6:0), EC 2.3.1.41
   Butyryl-ACP (n-C4:0ACP) + H+ + Malonyl-[acyl-carrier protein] → 3-Oxohexanoyl-[acyl-carrier protein] + acyl carrier protein + CO2  (cytosol)
   Genes: Bacteroides_rodentium_JCM_16496__.RAST.CDS.5090 and Bacteroides_rodentium_JCM_16496__.RAST.CDS.821

38. 3-oxoacyl-[acyl-carrier-protein] reductase (n-C6:0), EC 1.1.1.100
   3-Oxohexanoyl-[acyl-carrier protein] + H+ + NADPH ⇌ (R)-3-Hydroxyhexanoyl-[acyl-carrier protein] + NADP+  (cytosol)
   Genes: Bacteroides_rodentium_JCM_16496__.RAST.CDS.1064 or Bacteroides_rodentium_JCM_16496__.RAST.CDS.1063

39. 6-methyl-heptanoyl-ACPmalonyl-[acyl-carrier-protein] C-acyltransferase (decarboxylating), EC 2.3.1.41
   6-methyl-heptanoyl-ACP + H+ + Malonyl-[acyl-carrier protein] → 8-methyl-3-oxo-nonanoyl-ACP + acyl carrier protein + CO2  (cytosol)
   Genes: Bacteroides_rodentium_JCM_16496__.RAST.CDS.5090 and Bacteroides_rodentium_JCM_16496__.RAST.CDS.821

40. 8-methyl-3-oxo-nonanoyl-ACPNADP+ oxidoreductase, EC 1.1.1.100
   8-methyl-3-oxo-nonanoyl-ACP + H+ + NADPH ⇌ 8-methyl-3-hydroxy-nonanoyl-ACP + NADP+  (cytosol)
   Genes: Bacteroides_rodentium_JCM_16496__.RAST.CDS.1064 or Bacteroides_rodentium_JCM_16496__.RAST.CDS.1063

41. 6-methyl-octanoyl-ACPmalonyl-[acyl-carrier-protein] C-acyltransferase (decarboxylating), EC 2.3.1.41
   6-methyl-octanoyl-ACP + H+ + Malonyl-[acyl-carrier protein] → 8-methyl-3-oxo-decanoyl-ACP + acyl carrier protein + CO2  (cytosol)
   Genes: Bacteroides_rodentium_JCM_16496__.RAST.CDS.821 and Bacteroides_rodentium_JCM_16496__.RAST.CDS.5090

42. 8-methyl-3-oxo-decanoyl-ACPNADP+ oxidoreductase, EC 1.1.1.100
   8-methyl-3-oxo-decanoyl-ACP + H+ + NADPH ⇌ 8-methyl-3-hydroxy-decanoyl-ACP + NADP+  (cytosol)
   Genes: Bacteroides_rodentium_JCM_16496__.RAST.CDS.1063 or Bacteroides_rodentium_JCM_16496__.RAST.CDS.1064

43. 7-methyl-octanoyl-ACPmalonyl-[acyl-carrier-protein] C-acyltransferase (decarboxylating), EC 2.3.1.41
   7-methyl-octanoyl-ACP + H+ + Malonyl-[acyl-carrier protein] → 9-methyl-3-oxo-decanoyl-ACP + acyl carrier protein + CO2  (cytosol)
   Genes: Bacteroides_rodentium_JCM_16496__.RAST.CDS.5090 and Bacteroides_rodentium_JCM_16496__.RAST.CDS.821

44. 9-methyl-3-oxo-decanoyl-ACPNADP+ oxidoreductase, EC 1.1.1.100
   9-methyl-3-oxo-decanoyl-ACP + H+ + NADPH ⇌ 9-methyl-3-hydroxy-decanoyl-ACP + NADP+  (cytosol)
   Genes: Bacteroides_rodentium_JCM_16496__.RAST.CDS.1064 or Bacteroides_rodentium_JCM_16496__.RAST.CDS.1063

45. 3-oxoacyl-[acyl-carrier-protein] synthase (n-C8:0), EC 2.3.1.41
   H+ + Hexanoyl-ACP (n-C6:0ACP) + Malonyl-[acyl-carrier protein] → 3-Oxooctanoyl-[acyl-carrier protein] + acyl carrier protein + CO2  (cytosol)
   Genes: Bacteroides_rodentium_JCM_16496__.RAST.CDS.5090 and Bacteroides_rodentium_JCM_16496__.RAST.CDS.821

46. 3-oxoacyl-[acyl-carrier-protein] reductase (n-C8:0), EC 1.1.1.100
   3-Oxooctanoyl-[acyl-carrier protein] + H+ + NADPH ⇌ (R)-3-Hydroxyoctanoyl-[acyl-carrier protein] + NADP+  (cytosol)
   Genes: Bacteroides_rodentium_JCM_16496__.RAST.CDS.1064 or Bacteroides_rodentium_JCM_16496__.RAST.CDS.1063

47. 8-methyl-decanoyl-ACPmalonyl-[acyl-carrier-protein] C-acyltransferase (decarboxylating), EC 2.3.1.41
   8-methyl-decanoyl-ACP + H+ + Malonyl-[acyl-carrier protein] → 10-methyl-3-oxo-dodecanoyl-ACP + acyl carrier protein + CO2  (cytosol)
   Genes: Bacteroides_rodentium_JCM_16496__.RAST.CDS.5090 and Bacteroides_rodentium_JCM_16496__.RAST.CDS.821

48. 10-methyl-3-oxo-dodecanoyl-ACPNADP+ oxidoreductase, EC 1.1.1.100
   10-methyl-3-oxo-dodecanoyl-ACP + H+ + NADPH ⇌ 10-methyl-3-hydroxy-dodecanoyl-ACP + NADP+  (cytosol)
   Genes: Bacteroides_rodentium_JCM_16496__.RAST.CDS.1063 or Bacteroides_rodentium_JCM_16496__.RAST.CDS.1064

49. 8-methyl-nonanoyl-ACPmalonyl-[acyl-carrier-protein] C-acyltransferase (decarboxylating), EC 2.3.1.41
   8-methyl-nonanoyl-ACP + H+ + Malonyl-[acyl-carrier protein] → 10-methyl-3-oxo-undecanoyl-ACP + acyl carrier protein + CO2  (cytosol)
   Genes: Bacteroides_rodentium_JCM_16496__.RAST.CDS.5090 and Bacteroides_rodentium_JCM_16496__.RAST.CDS.821

50. 10-methyl-3-oxo-undecanoyl-ACPNADP+ oxidoreductase, EC 1.1.1.100
   10-methyl-3-oxo-undecanoyl-ACP + H+ + NADPH ⇌ 10-methyl-3-hydroxy-undecanoyl-ACP + NADP+  (cytosol)
   Genes: Bacteroides_rodentium_JCM_16496__.RAST.CDS.1063 or Bacteroides_rodentium_JCM_16496__.RAST.CDS.1064

51. 9-methyl-decanoyl-ACPmalonyl-[acyl-carrier-protein] C-acyltransferase (decarboxylating), EC 2.3.1.41
   9-methyl-decanoyl-ACP + H+ + Malonyl-[acyl-carrier protein] → 11-methyl-3-oxo-dodecanoyl-ACP + acyl carrier protein + CO2  (cytosol)
   Genes: Bacteroides_rodentium_JCM_16496__.RAST.CDS.5090 and Bacteroides_rodentium_JCM_16496__.RAST.CDS.821

52. 11-methyl-3-oxo-dodecanoyl-ACPNADP+ oxidoreductase, EC 1.1.1.100
   11-methyl-3-oxo-dodecanoyl-ACP + H+ + NADPH ⇌ 11-methyl-3-hydroxy-dodecanoyl-ACP + NADP+  (cytosol)
   Genes: Bacteroides_rodentium_JCM_16496__.RAST.CDS.1063 or Bacteroides_rodentium_JCM_16496__.RAST.CDS.1064

53. beta-ketoacyl-ACP synthase, EC 2.3.1.41
   Acetyl-ACP + H+ + Malonyl-[acyl-carrier protein] → acyl carrier protein + Acetoacetyl-ACP + CO2  (cytosol)
   Genes: Bacteroides_rodentium_JCM_16496__.RAST.CDS.5090 and Bacteroides_rodentium_JCM_16496__.RAST.CDS.821

54. 3-oxoacyl-[acyl-carrier-protein] reductase (n-C4:0), EC 1.1.1.100
   Acetoacetyl-ACP + H+ + NADPH ⇌ (3R)-3-Hydroxyacyl-[acyl-carrier protein] + NADP+  (cytosol)
   Genes: Bacteroides_rodentium_JCM_16496__.RAST.CDS.1064 or Bacteroides_rodentium_JCM_16496__.RAST.CDS.1063

55. 10-methyl-trans-undec-2-enoyl-ACPNAD+ oxidoreductase (A-specific), EC 1.3.1.9
   10-methyl-trans-undec-2-enoyl-ACP + H+ + NADH → 10-methyl-undecanoyl-ACP + NAD+  (cytosol)
   Genes: Bacteroides_rodentium_JCM_16496__.RAST.CDS.1031

56. 10-methyl-trans-dodec-2-enoyl-ACPNAD+ oxidoreductase (A-specific), EC 1.3.1.9
   10-methyl-trans-dodec-2-enoyl-ACP + H+ + NADH → 10-methyl-dodecanoyl-ACP + NAD+  (cytosol)
   Genes: Bacteroides_rodentium_JCM_16496__.RAST.CDS.1031

57. 11-methyl-trans-dodec-2-enoyl-ACPNAD+ oxidoreductase (A-specific), EC 1.3.1.9
   11-methyl-trans-dodec-2-enoyl-ACP + H+ + NADH → 11-methyl-dodecanoyl-ACP + NAD+  (cytosol)
   Genes: Bacteroides_rodentium_JCM_16496__.RAST.CDS.1031

58. enoyl-[acyl-carrier-protein] reductase (NADH) (n-C12:0), EC 1.3.1.9
   H+ + NADH + trans-Dodec-2-enoyl-[acyl-carrier protein] → Dodecanoyl-ACP (n-C12:0ACP) + NAD+  (cytosol)
   Genes: Bacteroides_rodentium_JCM_16496__.RAST.CDS.1031

59. 12-methyl-trans-tridec-2-enoyl-ACPNAD+ oxidoreductase (A-specific), EC 1.3.1.9
   12-methyl-trans-tridec-2-enoyl-ACP + H+ + NADH → 12-methyl-tridecanoyl-ACP + NAD+  (cytosol)
   Genes: Bacteroides_rodentium_JCM_16496__.RAST.CDS.1031

60. 12-methyl-trans-tetra-dec-2-enoyl-ACPNAD+ oxidoreductase (A-specific), EC 1.3.1.9
   12-methyl-trans-tetra-dec-2-enoyl-ACP + H+ + NADH → 12-methyl-tetra-decanoyl-ACP + NAD+  (cytosol)
   Genes: Bacteroides_rodentium_JCM_16496__.RAST.CDS.1031

61. 13-methyl-trans-tetra-dec-2-enoyl-ACPNAD+ oxidoreductase (A-specific), EC 1.3.1.9
   13-methyl-trans-tetra-dec-2-enoyl-ACP + H+ + NADH → 13-methyl-tetra-decanoyl-ACP + NAD+  (cytosol)
   Genes: Bacteroides_rodentium_JCM_16496__.RAST.CDS.1031

62. enoyl-[acyl-carrier-protein] reductase (NADH) (n-C14:0), EC 1.3.1.9
   H+ + NADH + trans-Tetradec-2-enoyl-[acyl-carrier protein] → Myristoyl-ACP (n-C14:0ACP) + NAD+  (cytosol)
   Genes: Bacteroides_rodentium_JCM_16496__.RAST.CDS.1031

63. 14-methyl-trans-pentadec-2-enoyl-ACPNAD+ oxidoreductase (A-specific), EC 1.3.1.9
   14-methyl-trans-pentadec-2-enoyl-ACP + H+ + NADH → 14-methyl-pentadecanoyl-ACP + NAD+  (cytosol)
   Genes: Bacteroides_rodentium_JCM_16496__.RAST.CDS.1031

64. 14-methyl-trans-hexa-dec-2-enoyl-ACPNAD+ oxidoreductase (A-specific), EC 1.3.1.9
   14-methyl-trans-hexa-dec-2-enoyl-ACP + H+ + NADH → 14-methyl-hexa-decanoyl-ACP + NAD+  (cytosol)
   Genes: Bacteroides_rodentium_JCM_16496__.RAST.CDS.1031

65. 15-methyl-trans-hexa-dec-2-enoyl-ACPNAD+ oxidoreductase (A-specific), EC 1.3.1.9
   15-methyl-trans-hexa-dec-2-enoyl-ACP + H+ + NADH → 15-methyl-hexa-decanoyl-ACP + NAD+  (cytosol)
   Genes: Bacteroides_rodentium_JCM_16496__.RAST.CDS.1031

66. enoyl-[acyl-carrier-protein] reductase (NADH) (n-C16:0), EC 1.3.1.9
   H+ + NADH + trans-Hexadec-2-enoyl-[acyl-carrier protein] → NAD+ + Palmitoyl-ACP (n-C16:0ACP)  (cytosol)
   Genes: Bacteroides_rodentium_JCM_16496__.RAST.CDS.1031

67. enoyl-[acyl-carrier-protein] reductase (NADH) (n-C18:0), EC 1.3.1.9
   H+ + NADH + trans-octadec-2-enoyl-[acyl-carrier protein] → NAD+ + Octadecanoyl-ACP (n-C18:0ACP)  (cytosol)
   Genes: Bacteroides_rodentium_JCM_16496__.RAST.CDS.1031

68. enoyl-[acyl-carrier-protein] reductase (NADH) (n-C4:0), EC 1.3.1.9
   But-2-enoyl-[acyl-carrier protein] + H+ + NADH → Butyryl-ACP (n-C4:0ACP) + NAD+  (cytosol)
   Genes: Bacteroides_rodentium_JCM_16496__.RAST.CDS.1031

69. 4-methyl-trans-pent-2-enoyl-ACPNAD+ oxidoreductase (A-specific), EC 1.3.1.9
   4-methyl-trans-pent-2-enoyl-ACP + H+ + NADH → 4-methyl-pentanoyl-ACP + NAD+  (cytosol)
   Genes: Bacteroides_rodentium_JCM_16496__.RAST.CDS.1031

70. 4-methyl-trans-hex-2-enoyl-ACPNAD+ oxidoreductase (A-specific), EC 1.3.1.9
   4-methyl-trans-hex-2-enoyl-ACP + H+ + NADH → 4-methyl-hexanoyl-ACP + NAD+  (cytosol)
   Genes: Bacteroides_rodentium_JCM_16496__.RAST.CDS.1031

71. 5-methyl-trans-hex-2-enoyl-ACPNAD+ oxidoreductase (A-specific), EC 1.3.1.9
   5-methyl-trans-hex-2-enoyl-ACP + H+ + NADH → 5-methyl-hexanoyl-ACP + NAD+  (cytosol)
   Genes: Bacteroides_rodentium_JCM_16496__.RAST.CDS.1031

72. enoyl-[acyl-carrier-protein] reductase (NADH) (n-C6:0), EC 1.3.1.9
   H+ + NADH + trans-Hex-2-enoyl-[acyl-carrier protein] → Hexanoyl-ACP (n-C6:0ACP) + NAD+  (cytosol)
   Genes: Bacteroides_rodentium_JCM_16496__.RAST.CDS.1031

73. 6-methyl-trans-hept-2-enoyl-ACPNAD+ oxidoreductase (A-specific), EC 1.3.1.9
   6-methyl-trans-hept-2-enoyl-ACP + H+ + NADH → 6-methyl-heptanoyl-ACP + NAD+  (cytosol)
   Genes: Bacteroides_rodentium_JCM_16496__.RAST.CDS.1031

74. 6-methyl-trans-oct-2-enoyl-ACPNAD+ oxidoreductase (A-specific), EC 1.3.1.9
   6-methyl-trans-oct-2-enoyl-ACP + H+ + NADH → 6-methyl-octanoyl-ACP + NAD+  (cytosol)
   Genes: Bacteroides_rodentium_JCM_16496__.RAST.CDS.1031

75. 7-methyl-trans-oct-2-enoyl-ACPNAD+ oxidoreductase (A-specific), EC 1.3.1.9
   7-methyl-trans-oct-2-enoyl-ACP + H+ + NADH → 7-methyl-octanoyl-ACP + NAD+  (cytosol)
   Genes: Bacteroides_rodentium_JCM_16496__.RAST.CDS.1031

76. enoyl-[acyl-carrier-protein] reductase (NADH) (n-C8:0), EC 1.3.1.9
   H+ + NADH + trans-Oct-2-enoyl-[acyl-carrier protein] → NAD+ + Octanoyl-ACP (n-C8:0ACP)  (cytosol)
   Genes: Bacteroides_rodentium_JCM_16496__.RAST.CDS.1031

77. 8-methyl-trans-dec-2-enoyl-ACPNAD+ oxidoreductase (A-specific), EC 1.3.1.9
   8-methyl-trans-dec-2-enoyl-ACP + H+ + NADH → 8-methyl-decanoyl-ACP + NAD+  (cytosol)
   Genes: Bacteroides_rodentium_JCM_16496__.RAST.CDS.1031

78. 8-methyl-trans-non-2-enoyl-ACPNAD+ oxidoreductase (A-specific), EC 1.3.1.9
   8-methyl-trans-non-2-enoyl-ACP + H+ + NADH → 8-methyl-nonanoyl-ACP + NAD+  (cytosol)
   Genes: Bacteroides_rodentium_JCM_16496__.RAST.CDS.1031

79. 9-methyl-trans-dec-2-enoyl-ACPNAD+ oxidoreductase (A-specific), EC 1.3.1.9
   9-methyl-trans-dec-2-enoyl-ACP + H+ + NADH → 9-methyl-decanoyl-ACP + NAD+  (cytosol)
   Genes: Bacteroides_rodentium_JCM_16496__.RAST.CDS.1031

80. Fatty-Acid- Coenzyme A Ligase (Tetradecanoate), EC 6.2.1.3
   ATP + CoA + tetradecanoate (n-C14:0) → AMP + Diphosphate + Tetradecanoyl-CoA (n-C14:0CoA)  (cytosol)
   Genes: Bacteroides_rodentium_JCM_16496__.RAST.CDS.4228 or Bacteroides_rodentium_JCM_16496__.RAST.CDS.4547 or Bacteroides_rodentium_JCM_16496__.RAST.CDS.5281 or Bacteroides_rodentium_JCM_16496__.RAST.CDS.5113 or Bacteroides_rodentium_JCM_16496__.RAST.CDS.3739 or Bacteroides_rodentium_JCM_16496__.RAST.CDS.5112

81. C160 Fatty Acid Activation, EC 6.2.1.3
   ATP + CoA + Hexadecanoate (n-C16:0) → AMP + Palmitoyl-CoA (n-C16:0CoA) + Diphosphate  (cytosol)
   Genes: Bacteroides_rodentium_JCM_16496__.RAST.CDS.5113 or Bacteroides_rodentium_JCM_16496__.RAST.CDS.5281 or Bacteroides_rodentium_JCM_16496__.RAST.CDS.5112 or Bacteroides_rodentium_JCM_16496__.RAST.CDS.3739 or Bacteroides_rodentium_JCM_16496__.RAST.CDS.4547 or Bacteroides_rodentium_JCM_16496__.RAST.CDS.4228

82. Fatty-Acid- Coenzyme A Ligase (Hexadecenoate)
   ATP + CoA + Hexadecenoate (n-C16:1) ⇌ AMP + Hexadecenoyl-CoA (n-C16:1CoA) + Diphosphate  (cytosol)
   Genes: Bacteroides_rodentium_JCM_16496__.RAST.CDS.3739 or Bacteroides_rodentium_JCM_16496__.RAST.CDS.5112 or Bacteroides_rodentium_JCM_16496__.RAST.CDS.5281 or Bacteroides_rodentium_JCM_16496__.RAST.CDS.5113 or Bacteroides_rodentium_JCM_16496__.RAST.CDS.4228 or Bacteroides_rodentium_JCM_16496__.RAST.CDS.4547

83. C180 Fatty Acid Activation, EC 6.2.1.3
   ATP + CoA + octadecanoate (n-C18:0) → AMP + Diphosphate + Stearoyl-CoA (n-C18:0CoA)  (cytosol)
   Genes: Bacteroides_rodentium_JCM_16496__.RAST.CDS.4228 or Bacteroides_rodentium_JCM_16496__.RAST.CDS.4547 or Bacteroides_rodentium_JCM_16496__.RAST.CDS.5281 or Bacteroides_rodentium_JCM_16496__.RAST.CDS.5113 or Bacteroides_rodentium_JCM_16496__.RAST.CDS.3739 or Bacteroides_rodentium_JCM_16496__.RAST.CDS.5112

84. C181 Fatty Acid Activation, EC 6.2.1.3
   ATP + CoA + octadecenoate (n-C18:1) → AMP + Octadecenoyl-CoA (n-C18:1CoA) + Diphosphate  (cytosol)
   Genes: Bacteroides_rodentium_JCM_16496__.RAST.CDS.5281 or Bacteroides_rodentium_JCM_16496__.RAST.CDS.5113 or Bacteroides_rodentium_JCM_16496__.RAST.CDS.3739 or Bacteroides_rodentium_JCM_16496__.RAST.CDS.5112 or Bacteroides_rodentium_JCM_16496__.RAST.CDS.4228 or Bacteroides_rodentium_JCM_16496__.RAST.CDS.4547

85. fatty-acid--CoA ligase (ANTEISO15), EC 6.2.1.3
   ATP + CoA + Fatty acid (Anteiso-C15:0) ⇌ fa4coa,Anteiso-C15:0 CoA Anteisopentadecanoyl-CoA + AMP + Diphosphate  (cytosol)
   Genes: Bacteroides_rodentium_JCM_16496__.RAST.CDS.5281 or Bacteroides_rodentium_JCM_16496__.RAST.CDS.5113 or Bacteroides_rodentium_JCM_16496__.RAST.CDS.3739 or Bacteroides_rodentium_JCM_16496__.RAST.CDS.5112 or Bacteroides_rodentium_JCM_16496__.RAST.CDS.4228 or Bacteroides_rodentium_JCM_16496__.RAST.CDS.4547

86. fatty-acid--CoA ligase (ISO14), EC 6.2.1.3
   ATP + CoA + Fatty acid (Iso-C14:0) ⇌ AMP + fa1coa,Iso-C14:0 CoA Isotetradecanoyl-CoA + Diphosphate  (cytosol)
   Genes: Bacteroides_rodentium_JCM_16496__.RAST.CDS.3739 or Bacteroides_rodentium_JCM_16496__.RAST.CDS.5112 or Bacteroides_rodentium_JCM_16496__.RAST.CDS.5281 or Bacteroides_rodentium_JCM_16496__.RAST.CDS.5113 or Bacteroides_rodentium_JCM_16496__.RAST.CDS.4228 or Bacteroides_rodentium_JCM_16496__.RAST.CDS.4547

87. fatty-acid--CoA ligase (ISO15), EC 6.2.1.3
   ATP + CoA + Fatty acid (Iso-C15:0) ⇌ AMP + fa3coa,Iso-C15:0 CoA Isopentadecanoyl-CoA + Diphosphate  (cytosol)
   Genes: Bacteroides_rodentium_JCM_16496__.RAST.CDS.4228 or Bacteroides_rodentium_JCM_16496__.RAST.CDS.4547 or Bacteroides_rodentium_JCM_16496__.RAST.CDS.5281 or Bacteroides_rodentium_JCM_16496__.RAST.CDS.5113 or Bacteroides_rodentium_JCM_16496__.RAST.CDS.3739 or Bacteroides_rodentium_JCM_16496__.RAST.CDS.5112

88. fatty-acid--CoA ligase (ISO16), EC 6.2.1.3
   ATP + CoA + Fatty acid (iso-C16:0) ⇌ AMP + fa6coa,Iso-C16:0 CoA Isohexadecanoyl-CoA + Diphosphate  (cytosol)
   Genes: Bacteroides_rodentium_JCM_16496__.RAST.CDS.5281 or Bacteroides_rodentium_JCM_16496__.RAST.CDS.5113 or Bacteroides_rodentium_JCM_16496__.RAST.CDS.3739 or Bacteroides_rodentium_JCM_16496__.RAST.CDS.5112 or Bacteroides_rodentium_JCM_16496__.RAST.CDS.4228 or Bacteroides_rodentium_JCM_16496__.RAST.CDS.4547

89. b-ketoacyl synthetase (Iso-C17:0), EC 2.3.1.41
   17 H+ + Isovaleryl-CoA + 6 Malonyl-CoA + 12 NADPH → 6 CO2 + 7 CoA + Fatty acid (Iso-C17:0) + 5 H2O + 12 NADP+  (cytosol)

90. fatty-acid--CoA ligase (ISO17), EC 6.2.1.3
   ATP + CoA + Fatty acid (Iso-C17:0) ⇌ AMP + fa11coa, Iso-C17:0 CoA Isoheptadecanoyl-CoA + Diphosphate  (cytosol)
   Genes: Bacteroides_rodentium_JCM_16496__.RAST.CDS.3739 or Bacteroides_rodentium_JCM_16496__.RAST.CDS.5112 or Bacteroides_rodentium_JCM_16496__.RAST.CDS.5281 or Bacteroides_rodentium_JCM_16496__.RAST.CDS.5113 or Bacteroides_rodentium_JCM_16496__.RAST.CDS.4228 or Bacteroides_rodentium_JCM_16496__.RAST.CDS.4547

91. b-ketoacyl synthetase (Anteiso-C17:0), EC 2.3.1.41
   2-methylbutanoyl-CoA(4-) + 17 H+ + 6 Malonyl-CoA + 12 NADPH → 6 CO2 + 7 CoA + Fatty acid (Anteiso-C17:0) + 5 H2O + 12 NADP+  (cytosol)

92. fatty-acid--CoA ligase (ANTEISO17), EC 6.2.1.3
   ATP + CoA + Fatty acid (Anteiso-C17:0) ⇌ fa12coa,Anteiso-C17:0 CoA Anteisoheptadecanoyl-CoA + AMP + Diphosphate  (cytosol)
   Genes: Bacteroides_rodentium_JCM_16496__.RAST.CDS.3739 or Bacteroides_rodentium_JCM_16496__.RAST.CDS.5112 or Bacteroides_rodentium_JCM_16496__.RAST.CDS.5281 or Bacteroides_rodentium_JCM_16496__.RAST.CDS.5113 or Bacteroides_rodentium_JCM_16496__.RAST.CDS.4228 or Bacteroides_rodentium_JCM_16496__.RAST.CDS.4547

Genes: Bacteroides_rodentium_JCM_16496__.RAST.CDS.1064, Bacteroides_rodentium_JCM_16496__.RAST.CDS.1063, Bacteroides_rodentium_JCM_16496__.RAST.CDS.5090, Bacteroides_rodentium_JCM_16496__.RAST.CDS.821, Bacteroides_rodentium_JCM_16496__.RAST.CDS.1031, Bacteroides_rodentium_JCM_16496__.RAST.CDS.4228, Bacteroides_rodentium_JCM_16496__.RAST.CDS.4547, Bacteroides_rodentium_JCM_16496__.RAST.CDS.5281, Bacteroides_rodentium_JCM_16496__.RAST.CDS.5113, Bacteroides_rodentium_JCM_16496__.RAST.CDS.3739, Bacteroides_rodentium_JCM_16496__.RAST.CDS.5112

Subsystem: Fatty acid synthesis